Aminoacyl-tRNA biosynthesis - Roseobacter algicola (ex Choi et al. 2025) (nom. illeg.)
KEGG pathway ralg00970
Organism: Roseobacter algicola (ex Choi et al. 2025) (nom. illeg.) (Prokaryotes > Bacteria > Alphaproteobacteria > Roseobacter)
The steps and any description are KEGG's general ones. This genome's genes are matched to them by orthology.
Only part of this genome's gene assignments is listed here.
Class: Genetic Information Processing > Translation

Reactions:
* L-Arginine => L-Arginyl-tRNA(Arg). ATP + L-Arginine + tRNA(Arg) <=> AMP + Diphosphate + L-Arginyl-tRNA(Arg) (R03646, EC 6.1.1.19). Catalysed by arginyl-tRNA synthetase: argS (AB4K19_008365).
* L-Asparaginyl-tRNA(Asn) => L-Aspartyl-tRNA(Asn). L-Asparaginyl-tRNA(Asn) + L-Glutamate + Orthophosphate + ADP <=> L-Aspartyl-tRNA(Asn) + L-Glutamine + ATP + H2O (R04212, EC 6.3.5.6). Catalysed by aspartyl-tRNA(Asn)/glutamyl-tRNA(Gln) amidotransferase subunit B: gatB (AB4K19_009415); aspartyl-tRNA(Asn)/glutamyl-tRNA(Gln) amidotransferase subunit C: gatC (AB4K19_011355).
* Glutaminyl-tRNA => L-Glutamyl-tRNA(Gln). Glutaminyl-tRNA + L-Glutamate + Orthophosphate + ADP <=> L-Glutamyl-tRNA(Gln) + L-Glutamine + ATP + H2O (R03905, EC 6.3.5.7). Catalysed by aspartyl-tRNA(Asn)/glutamyl-tRNA(Gln) amidotransferase subunit B: gatB; aspartyl-tRNA(Asn)/glutamyl-tRNA(Gln) amidotransferase subunit C: gatC.
* L-Proline => L-Prolyl-tRNA(Pro). ATP + L-Proline + tRNA(Pro) <=> AMP + Diphosphate + L-Prolyl-tRNA(Pro) (R03661, EC 6.1.1.15). Catalysed by prolyl-tRNA synthetase: proS (AB4K19_011070).
* L-Tryptophan => L-Tryptophanyl-tRNA(Trp). ATP + L-Tryptophan + tRNA(Trp) <=> AMP + Diphosphate + L-Tryptophanyl-tRNA(Trp) (R03664, EC 6.1.1.2). Catalysed by tryptophanyl-tRNA synthetase: trpS (AB4K19_019070).
* L-Aspartate => L-Aspartyl-tRNA(Asp). tRNA(Asp) + L-Aspartate + ATP <=> L-Aspartyl-tRNA(Asp) + Diphosphate + AMP (R05577, EC 6.1.1.12). Catalysed by aspartyl-tRNA synthetase: aspS (AB4K19_019020).
* L-Glutamate => L-Glutamyl-tRNA(Glu). tRNA(Glu) + L-Glutamate + ATP <=> L-Glutamyl-tRNA(Glu) + Diphosphate + AMP (R05578, EC 6.1.1.17). Catalysed by glutamyl-tRNA synthetase: gltX (AB4K19_008675), gltX (AB4K19_019235).

Other genes on the map:
* AB4K19_006075: tRNA-Asp [K14221]
* AB4K19_009845: tRNA-Tyr [K14236]
